Fatty acids biosynthesis in Fervidicoccus fontis Kam940

Genome GCF_000258425.1 (Crenarchaeota); 3 of 15 orthologous groups present.

- FabG, 3-oxoacyl-[acyl-carrier-protein] reductase (COG1028; EC 1.1.1.100): FFONT_RS00405 (WP_014557231.1, 167 aa), FFONT_RS00830 (WP_014557311.1, 258 aa), FFONT_RS01980 (WP_014557544.1, 258 aa), FFONT_RS03480 (WP_158308304.1, 255 aa), FFONT_RS04105 (WP_014557969.1, 263 aa), FFONT_RS05280 (WP_148683693.1, 245 aa), FFONT_RS05565 (WP_158308323.1, 270 aa), FFONT_RS07155 (WP_014557232.1, 65 aa)
- PaaJ, Acetyl-CoA acetyltransferase (COG0183; EC 2.3.1.9): FFONT_RS01570 (WP_014557459.1, 386 aa), FFONT_RS02985 (WP_014557745.1, 386 aa)
- CaiA, Acyl-CoA dehydrogenase (COG1960; EC 1.3.99.-): FFONT_RS06585 (WP_158308340.1, 381 aa)
Not found in this genome: AccA (COG0825), AccB (COG0511), AccC (COG0439), AccD (COG0777), FabD (COG0331), FabH (COG0332), FabA (COG0764), FabI (COG0623), FabB (COG0304), FadB (COG1250), CaiD (COG1024), AcpP (COG0236)
